Organism: Zea mays

Ligands in cell-cell communication lists:
1. B6U4D1: listed by PlantPhoneDB; from orthologs

Receptor: LOC103641505